Organism: Brachypodium stacei
Source: PlantRegMap
Method: promoter scan with the factor's binding motif, no further support

Genes with the motif in their promoter (628):
Brast01G001700, Brast01G004200, Brast01G007100, Brast01G009000, Brast01G009200, Brast01G012500, Brast01G017900, Brast01G022600, Brast01G029300, Brast01G031200, Brast01G045600, Brast01G045900, Brast01G046500, Brast01G047700, Brast01G048200, Brast01G069900, Brast01G077500, Brast01G078600, Brast01G084700, Brast01G088900, Brast01G098300, Brast01G107600, Brast01G114300, Brast01G128500, Brast01G141900,
Brast01G150200, Brast01G189200, Brast01G195100, Brast01G203100, Brast01G214400, Brast01G217700, Brast01G223800, Brast01G231100, Brast01G243100, Brast01G245100, Brast01G251800, Brast01G268300, Brast01G288500, Brast01G307700, Brast01G315500, Brast01G317600, Brast01G321400, Brast01G323300, Brast01G323900, Brast01G333000, Brast01G347700, Brast01G348600, Brast01G350300, Brast01G351000, Brast01G354100,
Brast01G354200, Brast01G354400, Brast01G355300, Brast01G361800, Brast01G363700, Brast01G374700, Brast01G375400, Brast01G375900, Brast01G376100, Brast01G378800, Brast01G384900, Brast01G385900, Brast01G398100, Brast02G000100, Brast02G000300, Brast02G001800, Brast02G006700, Brast02G006900, Brast02G007100, Brast02G017400, Brast02G017500, Brast02G020800, Brast02G029500, Brast02G033900, Brast02G035400,
Brast02G039300, Brast02G042000, Brast02G042300, Brast02G046300, Brast02G047200, Brast02G048700, Brast02G054500, Brast02G067700, Brast02G067900, Brast02G072700, Brast02G073700, Brast02G081300, Brast02G096700, Brast02G098600, Brast02G104800, Brast02G134000, Brast02G140300, Brast02G169400, Brast02G184700, Brast02G187600, Brast02G190400, Brast02G193500, Brast02G198500, Brast02G207100, Brast02G211100,
Brast02G214100, Brast02G214600, Brast02G218900, Brast02G220000, Brast02G236200, Brast02G242100, Brast02G242200, Brast02G248300, Brast02G250200, Brast02G258300, Brast02G260200, Brast02G263100, Brast02G264200, Brast02G270100, Brast02G273700, Brast02G275800, Brast02G277400, Brast02G278100, Brast02G285300, Brast02G303200, Brast02G308100, Brast02G312300, Brast02G317500, Brast02G331600, Brast02G332700,
Brast02G337300, Brast02G347800, Brast02G350100, Brast02G351800, Brast02G354100, Brast02G359000, Brast02G364600, Brast02G368700, Brast02G369800, Brast02G381300, Brast02G384000, Brast02G384500, Brast02G391600, Brast03G004700, Brast03G006500, Brast03G009900, Brast03G016500, Brast03G018000, Brast03G019700, Brast03G023600, Brast03G024800, Brast03G029800, Brast03G034600, Brast03G042500, Brast03G045100,
Brast03G047100, Brast03G055500, Brast03G056700, Brast03G056900, Brast03G061800, Brast03G067100, Brast03G075700, Brast03G079200, Brast03G088300, Brast03G098400, Brast03G098600, Brast03G106300, Brast03G109900, Brast03G110000, Brast03G110100, Brast03G114200, Brast03G114700, Brast03G126100, Brast03G130500, Brast03G134200, Brast03G137700, Brast03G143700, Brast03G144100, Brast03G150800, Brast03G152600,
Brast03G152700, Brast03G158000, Brast03G162000, Brast03G165300, Brast03G168900, Brast03G172700, Brast03G177600, Brast03G179300, Brast03G179900, Brast03G180000, Brast03G182000, Brast03G183100, Brast03G185600, Brast03G189400, Brast03G195800, Brast03G196200, Brast03G199500, Brast03G201600, Brast03G209900, Brast03G217700, Brast03G219400, Brast03G221200, Brast03G224600, Brast03G229900, Brast03G231200,
Brast03G232800, Brast03G234600, Brast03G246300, Brast03G256100, Brast03G258900, Brast03G262900, Brast03G264600, Brast03G270700, Brast03G274600, Brast03G305200, Brast03G305300, Brast03G305800, Brast03G308300, Brast03G308500, Brast03G309500, Brast03G309600, Brast03G310100, Brast03G311800, Brast04G001900, Brast04G002400, Brast04G008300, Brast04G011200, Brast04G011300, Brast04G011900, Brast04G013500,
Brast04G015600, Brast04G020600, Brast04G032300, Brast04G037800, Brast04G042300, Brast04G043200, Brast04G044700, Brast04G047100, Brast04G048700, Brast04G052800, Brast04G055500, Brast04G056400, Brast04G065300, Brast04G068600, Brast04G075200, Brast04G078400, Brast04G079500, Brast04G083400, Brast04G086400, Brast04G090400, Brast04G094900, Brast04G119400, Brast04G120300, Brast04G122900, Brast04G135800,
Brast04G137500, Brast04G154800, Brast04G154900, Brast04G158300, Brast04G158500, Brast04G165700, Brast04G168800, Brast04G193700, Brast04G206400, Brast04G213500, Brast04G223700, Brast04G226400, Brast04G229600, Brast04G235400, Brast04G239400, Brast04G243600, Brast04G243800, Brast04G251300, Brast04G252800, Brast04G259400, Brast04G272300, Brast04G275200, Brast04G280000, Brast04G285500, Brast04G302200,
Brast04G303400, Brast04G304200, Brast04G308100, Brast04G311000, Brast04G311300, Brast04G316300, Brast04G318900, Brast04G321700, Brast04G323400, Brast04G324500, Brast04G337000, Brast04G337200, Brast04G337900, Brast04G339600, Brast05G005700, Brast05G006300, Brast05G006400, Brast05G007000, Brast05G012200, Brast05G017000, Brast05G020900, Brast05G025600, Brast05G032400, Brast05G045700, Brast05G049100,
Brast05G052100, Brast05G053600, Brast05G056900, Brast05G068700, Brast05G075400, Brast05G088000, Brast05G101400, Brast05G101700, Brast05G112300, Brast05G116900, Brast05G130300, Brast05G141000, Brast05G152500, Brast05G153100, Brast05G156900, Brast05G161000, Brast05G164100, Brast05G167200, Brast05G174400, Brast05G176700, Brast05G178100, Brast05G178200, Brast05G182900, Brast05G184600, Brast05G185400,
Brast05G188500, Brast05G195200, Brast05G196500, Brast05G197800, Brast05G202500, Brast05G203400, Brast05G214200, Brast05G217200, Brast05G221500, Brast05G223200, Brast05G226500, Brast05G226800, Brast05G233700, Brast05G242500, Brast05G250300, Brast05G250700, Brast05G263100, Brast05G263400, Brast05G280200, Brast05G286500, Brast05G287000, Brast05G287600, Brast05G289600, Brast05G292000, Brast05G292500,
Brast05G293900, Brast05G296600, Brast05G297400, Brast06G003200, Brast06G007500, Brast06G008600, Brast06G013400, Brast06G017700, Brast06G018800, Brast06G024600, Brast06G040800, Brast06G043900, Brast06G045300, Brast06G052400, Brast06G055300, Brast06G058900, Brast06G061300, Brast06G067100, Brast06G069300, Brast06G071400, Brast06G071700, Brast06G073800, Brast06G081500, Brast06G090400, Brast06G098700,
Brast06G101900, Brast06G107600, Brast06G110700, Brast06G116100, Brast06G125500, Brast06G126800, Brast06G135400, Brast06G143300, Brast06G158900, Brast06G165300, Brast06G168900, Brast06G169300, Brast06G173100, Brast06G173200, Brast06G187600, Brast06G198200, Brast06G209900, Brast06G211300, Brast06G214600, Brast06G216600, Brast06G216900, Brast06G222000, Brast06G224300, Brast06G225000, Brast06G228800,
Brast06G230000, Brast06G236000, Brast06G237200, Brast06G241900, Brast06G242000, Brast06G243000, Brast06G244200, Brast06G245500, Brast07G002800, Brast07G003400, Brast07G008500, Brast07G018900, Brast07G028600, Brast07G030600, Brast07G035300, Brast07G038200, Brast07G042600, Brast07G043100, Brast07G044200, Brast07G054000, Brast07G066500, Brast07G072100, Brast07G075600, Brast07G080600, Brast07G081600,
Brast07G086200, Brast07G090600, Brast07G095700, Brast07G115200, Brast07G130600, Brast07G133100, Brast07G133600, Brast07G142300, Brast07G146400, Brast07G147200, Brast07G150300, Brast07G160500, Brast07G165600, Brast07G167900, Brast07G168600, Brast07G172400, Brast07G178800, Brast07G190800, Brast07G194700, Brast07G197500, Brast07G198100, Brast07G199500, Brast07G204500, Brast07G205900, Brast07G211100,
Brast07G214100, Brast07G216700, Brast07G220700, Brast07G221700, Brast07G228800, Brast07G238700, Brast07G241100, Brast07G242100, Brast08G001200, Brast08G001800, Brast08G007400, Brast08G010300, Brast08G039200, Brast08G045700, Brast08G049800, Brast08G049900, Brast08G051400, Brast08G051900, Brast08G057900, Brast08G061500, Brast08G063100, Brast08G065000, Brast08G068300, Brast08G069600, Brast08G069800,
Brast08G069900, Brast08G090000, Brast08G096600, Brast08G097200, Brast08G103500, Brast08G104300, Brast08G106100, Brast08G123300, Brast08G139900, Brast08G147800, Brast08G150300, Brast08G150800, Brast08G151300, Brast08G154900, Brast08G170500, Brast08G172100, Brast08G173800, Brast08G177600, Brast08G179600, Brast08G182100, Brast08G185900, Brast08G187300, Brast08G188500, Brast08G189600, Brast08G192500,
Brast08G204400, Brast08G208000, Brast08G215600, Brast08G220200, Brast08G220900, Brast08G223200, Brast08G235600, Brast08G237200, Brast08G238400, Brast08G240200, Brast08G240500, Brast08G240800, Brast08G240900, Brast08G243700, Brast08G243800, Brast09G001400, Brast09G002300, Brast09G006600, Brast09G016200, Brast09G030800, Brast09G036500, Brast09G038700, Brast09G042900, Brast09G045900, Brast09G054300,
Brast09G062800, Brast09G066900, Brast09G075500, Brast09G077200, Brast09G083400, Brast09G087900, Brast09G092500, Brast09G092700, Brast09G105200, Brast09G112800, Brast09G127000, Brast09G127100, Brast09G133600, Brast09G139600, Brast09G141700, Brast09G149500, Brast09G152900, Brast09G153500, Brast09G156200, Brast09G159300, Brast09G160200, Brast09G167500, Brast09G169700, Brast09G171500, Brast09G176900,
Brast09G182000, Brast09G182600, Brast09G185600, Brast09G198200, Brast09G199100, Brast09G204600, Brast09G206000, Brast09G206600, Brast09G214000, Brast09G215000, Brast09G221600, Brast09G240400, Brast09G245300, Brast09G248100, Brast09G253200, Brast09G255800, Brast09G257900, Brast09G262800, Brast09G265600, Brast09G266600, Brast09G267000, Brast09G268500, Brast09G269800, Brast09G270800, Brast09G271500,
Brast09G271800, Brast10G001500, Brast10G003300, Brast10G003400, Brast10G005000, Brast10G010800, Brast10G013900, Brast10G020100, Brast10G023900, Brast10G025900, Brast10G026000, Brast10G029600, Brast10G030500, Brast10G040500, Brast10G040600, Brast10G042100, Brast10G044600, Brast10G045200, Brast10G051500, Brast10G054800, Brast10G057700, Brast10G058400, Brast10G059700, Brast10G062400, Brast10G063200,
Brast10G067400, Brast10G076100, Brast10G077700, Brast10G081500, Brast10G082700, Brast10G093300, Brast10G108200, Brast10G112900, Brast10G119300, Brast10G119900, Brast10G136100, Brast10G141800, Brast10G148000, Brast10G164700, Brast10G167200, Brast10G167300, Brast10G167400, Brast10G167500, Brast10G174000, Brast10G179000, Brast10G183800, Brast10G185100, Brast10G185900, Brast10G190500, Brast10G191700,
Brast10G192800, Brast10G194100, Brast10G196400

Regulon: Brast01G050100 targets
